AGORA2 Brachyspira aalborgi PC5587 u: Phenylalanine metabolism
Organism: Brachyspira aalborgi PC5587 u
10 reactions and 12 genes.

reaction | equation | compartment | EC | gene rule | PMID
DDPA: 3-deoxy-D-arabino-heptulosonate 7-phosphate synthetase | D-Erythrose 4-phosphate + H2O + Phosphoenolpyruvate → 2-Dehydro-3-deoxy-D-arabino-heptonate 7-phosphate + phosphate | cytosol | 4.1.2.15 | (Brachyspira_aalborgi_PC5587_u__.RAST.CDS.863 or Brachyspira_aalborgi_PC5587_u__.RAST.CDS.106) and unknown genes | -
DHQS: 3-dehydroquinate synthase | 2-Dehydro-3-deoxy-D-arabino-heptonate 7-phosphate → 3-Dehydroquinate + phosphate | cytosol | 4.2.3.4 | Brachyspira_aalborgi_PC5587_u__.RAST.CDS.852 | -
DHQTi: 3-dehydroquinate dehydratase, irreversible | 3-Dehydroquinate → 3-Dehydroshikimate + H2O | cytosol | 4.2.1.10 | Brachyspira_aalborgi_PC5587_u__.RAST.CDS.1536 | -
SHK3Dr: shikimate dehydrogenase | 3-Dehydroshikimate + H+ + NADPH ⇌ NADP+ + Shikimate | cytosol | 1.1.1.25 | Brachyspira_aalborgi_PC5587_u__.RAST.CDS.1535 | -
SHKK: shikimate kinase | ATP + Shikimate → ADP + H+ + Shikimate 5-phosphate | cytosol | 2.7.1.71 | Brachyspira_aalborgi_PC5587_u__.RAST.CDS.1543 | -
PSCVT: 3-phosphoshikimate 1-carboxyvinyltransferase | Phosphoenolpyruvate + Shikimate 5-phosphate ⇌ 5-O-(1-Carboxyvinyl)-3-phosphoshikimate + phosphate | cytosol | 2.5.1.19 | Brachyspira_aalborgi_PC5587_u__.RAST.CDS.178 | -
CHORS: chorismate synthase | 5-O-(1-Carboxyvinyl)-3-phosphoshikimate → chorismate + phosphate | cytosol | 4.2.3.5 | Brachyspira_aalborgi_PC5587_u__.RAST.CDS.1331 | -
HOPNTAL: 4-hydroxy-2-oxopentanoate aldolase | 4-Hydroxy-2-oxopentanoate → Acetaldehyde + Pyruvate | cytosol | 4.1.3.39 | Brachyspira_aalborgi_PC5587_u__.RAST.CDS.125 or Brachyspira_aalborgi_PC5587_u__.RAST.CDS.124 | -
PHETA1: Phenylalanine Transaminase | 2-Oxoglutarate + L-phenylalanine ⇌ L-glutamate + keto-phenylpyruvate | cytosol | 2.6.1.1, 2.6.1.42, 2.6.1.5, 2.6.1.57, 2.6.1.58, 2.6.1.9 | Brachyspira_aalborgi_PC5587_u__.RAST.CDS.2084 and unknown gene | -
PPNDH: prephenate dehydratase | H+ + Prephenate → CO2 + H2O + keto-phenylpyruvate | cytosol | 4.2.1.51 | Brachyspira_aalborgi_PC5587_u__.RAST.CDS.1542 | -